One subsystem of EMBL GEMs Streptacidiphilus rugosus AM 16, a genome-scale metabolic model of Streptacidiphilus rugosus AM 16: 10 reactions and 8 genes.
The model file names no subsystems; reactions are grouped by the subsystem or pathway that their identifiers have in BiGG, VMH, KEGG or MetaCyc, so a group may be only a fragment of its pathway.

1. Murein D,D-carboxypeptidase (murein5p3p) (periplasm), EC 3.4.16.4
   H2O + Two linked disacharide pentapeptide and tripeptide murein units (uncrosslinked, middle of chain) => D-Alanine + Two linked disacharide tetrapeptide and tripeptide murein units (uncrosslinked, middle of chain)  (periplasm)
   Genes: WP_037603161.1 or WP_037603523.1 or WP_037603975.1 or WP_051943894.1 or WP_051943920.1

2. Murein polymerizing transglycosylase
   2 Undecaprenyl-diphospho-N-acetylmuramoyl-(N-acetylglucosamine)-L-ala-D-glu-meso-2,6-diaminopimeloyl-D-ala-D-ala [cytosol] => 2 H+ [cytosol] + 2 Undecaprenyl diphosphate [cytosol] + Two linked disacharide pentapeptide murein units (uncrosslinked, middle of chain) [periplasm]
   Genes: WP_037601995.1 or WP_084713643.1

3. Murein crosslinking transpeptidase 1A:(A2pm->D-ala) (periplasm)
   Two linked disacharide pentapeptide murein units (uncrosslinked, middle of chain) => D-Alanine + Two disacharide linked murein units, pentapeptide crosslinked tetrapeptide (A2pm->D-ala) (middle of chain)  (periplasm)
   Genes: WP_037605177.1

4. Murein D,D-carboxypeptidase (murein5px4p) (periplasm), EC 3.4.16.4
   H2O + Two disacharide linked murein units, pentapeptide crosslinked tetrapeptide (A2pm->D-ala) (middle of chain) => D-Alanine + Two disacharide linked murein units, tetrapeptide corsslinked tetrapeptide (A2pm->D-ala) (middle of chain)  (periplasm)
   Genes: WP_037603161.1 or WP_037603523.1 or WP_037603975.1 or WP_051943894.1 or WP_051943920.1

5. Murein crosslinking transpeptidase 1B:(A2pm->A2pm) (periplasm)
   Two linked disacharide pentapeptide murein units (uncrosslinked, middle of chain) => D-Alanyl-D-alanine + Two disacharide linked murein units, pentapeptide corsslinked tripeptide (A2pm->A2pm) (middle of chain)  (periplasm)
   Genes: WP_037605177.1

6. Murein D,D-carboxypeptidase (murein5p5p) (periplasm), EC 3.4.16.4
   H2O + Two linked disacharide pentapeptide murein units (uncrosslinked, middle of chain) => D-Alanine + Two linked disacharide pentapeptide and tetrapeptide murein units (uncrosslinked, middle of chain)  (periplasm)
   Genes: WP_037603161.1 or WP_037603523.1 or WP_037603975.1 or WP_051943894.1 or WP_051943920.1

7. Murein D,D-carboxypeptidase (murein5p4p) (periplasm), EC 3.4.16.4
   H2O + Two linked disacharide pentapeptide and tetrapeptide murein units (uncrosslinked, middle of chain) => D-Alanine + Two linked disacharide tetrapeptide murein units (uncrosslinked, middle of chain)  (periplasm)
   Genes: WP_037603161.1 or WP_037603523.1 or WP_037603975.1 or WP_051943894.1 or WP_051943920.1

8. Murein polymerizing transglycosylase 2 (three linked units)
   Undecaprenyl-diphospho-N-acetylmuramoyl-(N-acetylglucosamine)-L-ala-D-glu-meso-2,6-diaminopimeloyl-D-ala-D-ala [cytosol] + Two linked disacharide pentapeptide murein units (uncrosslinked, middle of chain) [periplasm] => H+ [cytosol] + Undecaprenyl diphosphate [cytosol] + Three linked disacharide pentapeptide murein units (uncrosslinked, middle of chain) [periplasm]

9. Murein crosslinking transpeptidase 1A:(A2pm->D-ala) (periplasm)
   Three linked disacharide pentapeptide murein units (uncrosslinked, middle of chain) => 2 D-Alanine + Three disacharide linked murein units (pentapeptide crosslinked tetrapeptide (A2pm->D-ala) tetrapeptide corsslinked tetrapeptide (A2pm->D-ala)) (middle of chain)  (periplasm)
   Genes: WP_037605177.1

10. Murein D,D-carboxypeptidase (murein5px4px4p) (periplasm), EC 3.4.16.4
   H2O + Three disacharide linked murein units (pentapeptide crosslinked tetrapeptide (A2pm->D-ala) tetrapeptide corsslinked tetrapeptide (A2pm->D-ala)) (middle of chain) => D-Alanine + Three disacharide linked murein units (tetrapeptide crosslinked tetrapeptide (A2pm->D-ala) & tetrapeptide corsslinked tetrapeptide (A2pm->D-ala)) (middle of chain)  (periplasm)
   Genes: WP_037603161.1 or WP_037603523.1 or WP_037603975.1 or WP_051943894.1 or WP_051943920.1

Subsystem: Murein Biosynthesis